A KEGG organism pathway
Organism: Candidatus Nanosynbacter lyticus (Prokaryotes > Bacteria > Bacteria incertae sedis > Nanosynbacter)
Genes are placed on KEGG's reference pathway by orthology. The organism may not use every step.

## Reactions
- D-Glucose 1-phosphate => UDP-glucose. UTP + D-Glucose 1-phosphate <=> Diphosphate + UDP-glucose (R00289, EC 2.7.7.9). Catalysed by UTP--glucose-1-phosphate uridylyltransferase: TM7x_00835, TM7x_02365.
- D-Ribulose 5-phosphate <=> D-Xylulose 5-phosphate (R01529, EC 5.1.3.1). Catalysed by ribulose-phosphate 3-epimerase: TM7x_02440.

The pathway described above: Pentose and glucuronate interconversions - Candidatus Nanosynbacter lyticus
KEGG pathway sox00040
Class: Metabolism > Carbohydrate metabolism
